Organism: Mus musculus (translated from human by orthology)

Regulation collected from pathway and interaction resources:
1. Prkd1 (Serine/threonine-protein kinase D1) activates [this gene product] [PhosphoSite, SIGNOR, Wang, iPTMnet; PMID 18703509]
2. Esr1 (Estrogen receptor) induces transcription of [this gene product] [ExTRI, HTRIdb; PMID 20197408, 18414489]
3. Myc (Myc proto-oncogene protein) regulates transcription of [this gene product] [ENCODE-proximal, HTRIdb; PMID 18414489]
4. Phosphorylation at Ser89 by Prkd1 [PhosphoSite, SIGNOR; PMID 18703509]
5. Binding partners, no direction known: Tle5 [HINT, HPRD, IntAct, Lit-BM-17; PMID 15006356, 22952044]

Target: Ptrh2
Identifier: Q8R2Y8
Protein name: Peptidyl-tRNA hydrolase 2, mitochondrial